Tetrahydrofolate biosynthesis in Psychrobacter piechaudii

Class: Cofactor biosynthesis. Proteins placed by automatic annotation (unreviewed entries).

Sub-pathway: 2-amino-4-hydroxy-6-hydroxymethyl-7,8-dihydropteridine diphosphate from 7,8-dihydroneopterin triphosphate
Step 3 of 4: dihydroneopterin aldolase (EC 4.1.2.25); 7,8-dihydroneopterin epimerase (EC 5.1.99.8). Genes: folB (A1232T_01437, A0A1R4GUL2)
  7,8-dihydroneopterin = 6-hydroxymethyl-7,8-dihydropterin + glycolaldehyde [RHEA:10540]
  7,8-dihydroneopterin = 7,8-dihydromonapterin [RHEA:45328]

Sub-pathway: 7,8-dihydrofolate from 2-amino-4-hydroxy-6-hydroxymethyl-7,8-dihydropteridine diphosphate and 4-aminobenzoate
Step 1 of 2: dihydropteroate synthase (EC 2.5.1.15). Genes: folP (A1232T_01907, A0A1R4GXB1)
  (7,8-dihydropterin-6-yl)methyl diphosphate + 4-aminobenzoate = 7,8-dihydropteroate + diphosphate [RHEA:19949]
Step 2 of 2: tetrahydrofolate synthase (EC 6.3.2.17); dihydrofolate synthase (EC 6.3.2.12). Genes: folC (A1232T_01723, A0A1R4GW68)
  (6S)-5,6,7,8-tetrahydrofolyl-(gamma-L-Glu)(n) + L-glutamate + ATP = (6S)-5,6,7,8-tetrahydrofolyl-(gamma-L-Glu)(n+1) + ADP + phosphate + H(+) [RHEA:10580]
  7,8-dihydropteroate + L-glutamate + ATP = 7,8-dihydrofolate + ADP + phosphate + H(+) [RHEA:23584]
  10-formyltetrahydrofolyl-(gamma-L-Glu)(n) + L-glutamate + ATP = 10-formyltetrahydrofolyl-(gamma-L-Glu)(n+1) + ADP + phosphate + H(+) [RHEA:51904]
  (6R)-5,10-methylenetetrahydrofolyl-(gamma-L-Glu)(n) + L-glutamate + ATP = (6R)-5,10-methylenetetrahydrofolyl-(gamma-L-Glu)(n+1) + ADP + phosphate + H(+) [RHEA:51912]

Sub-pathway: 5,6,7,8-tetrahydrofolate from 7,8-dihydrofolate
Step 1 of 1: dihydrofolate reductase (EC 1.5.1.3). Genes: folA (A1232T_01059, A0A1R4GRF8)
  (6S)-5,6,7,8-tetrahydrofolate + NADP(+) = 7,8-dihydrofolate + NADPH + H(+) [RHEA:15009]

Not placed at a step:
Other members. Genes: folK (A1232T_00718, A0A1R4GLL8)
